One subsystem of EMBL GEMs Moraxella atlantae NBRC 14588, a genome-scale metabolic model of Moraxella atlantae NBRC 14588: 22 reactions and 18 genes.
The model file names no subsystems; reactions are grouped by the subsystem or pathway that their identifiers have in BiGG, VMH, KEGG or MetaCyc, so a group may be only a fragment of its pathway.

reaction | equation | compartment | EC | gene rule | PMID
Adenylosuccinate synthase | L-Aspartate + GTP + IMP => N6-(1,2-Dicarboxyethyl)-AMP + GDP + 2 H+ + Phosphate | cytosol | 6.3.4.4 | WP_067058755.1 | -
Adenylsuccinate lyase | N6-(1,2-Dicarboxyethyl)-AMP <=> AMP + Fumarate | cytosol | 4.3.2.2 | WP_067054726.1 | -
Adenylosuccinate lyase | (S)-2-[5-Amino-1-(5-phospho-D-ribosyl)imidazole-4-carboxamido]succinate <=> 5-Amino-1-(5-Phospho-D-ribosyl)imidazole-4-carboxamide + Fumarate | cytosol | 4.3.2.2 | WP_067054726.1 | -
Phosphoribosylaminoimidazolecarboxamide formyltransferase | 10-Formyltetrahydrofolate + 5-Amino-1-(5-Phospho-D-ribosyl)imidazole-4-carboxamide <=> 5-Formamido-1-(5-phospho-D-ribosyl)imidazole-4-carboxamide + 5,6,7,8-Tetrahydrofolate | cytosol | 2.1.2.3 | WP_067058719.1 | -
IMP cyclohydrolase | H2O + IMP <=> 5-Formamido-1-(5-phospho-D-ribosyl)imidazole-4-carboxamide | cytosol | 3.5.4.10 | WP_067058719.1 | -
Phosphoribosylglycinamide formyltransferase | 10-Formyltetrahydrofolate + N1-(5-Phospho-D-ribosyl)glycinamide <=> N2-Formyl-N1-(5-phospho-D-ribosyl)glycinamide + H+ + 5,6,7,8-Tetrahydrofolate | cytosol | 2.1.2.2 | WP_067058432.1 | -
Phosphoribosylformylglycinamidine synthase | ATP + N2-Formyl-N1-(5-phospho-D-ribosyl)glycinamide + L-Glutamine + H2O => ADP + 2-(Formamido)-N1-(5-phospho-D-ribosyl)acetamidine + L-Glutamate + H+ + Phosphate | cytosol | 6.3.5.3 | WP_067058531.1 | -
Phosphoribosylaminoimidazole synthase | ATP + 2-(Formamido)-N1-(5-phospho-D-ribosyl)acetamidine => ADP + 5-amino-1-(5-phospho-D-ribosyl)imidazole + 2 H+ + Phosphate | cytosol | 6.3.3.1 | WP_067058520.1 | -
Aspartate carbamoyltransferase | L-Aspartate + Carbamoyl phosphate => N-Carbamoyl-L-aspartate + H+ + Phosphate | cytosol | 2.1.3.2 | WP_067057899.1 | -
Dihydroorotase | (S)-Dihydroorotate + H2O <=> N-Carbamoyl-L-aspartate + H+ | cytosol | 3.5.2.3 | WP_067056610.1 or WP_067057901.1 | -
CTP synthase (glutamine) | ATP + L-Glutamine + H2O + UTP => ADP + CTP + L-Glutamate + 2 H+ + Phosphate | cytosol | 6.3.4.2 | WP_067057583.1 | -
Dihydoorotic acid dehydrogenase (quinone8) | (S)-Dihydroorotate + Ubiquinone-8 => Orotate + Ubiquinol-8 | cytosol | - | WP_067055368.1 | -
Orotate phosphoribosyltransferase | Orotidine 5'-phosphate + Diphosphate <=> Orotate + 5-Phospho-alpha-D-ribose 1-diphosphate | cytosol | 2.4.2.10 | WP_067057458.1 | -
Glutamine phosphoribosyldiphosphate amidotransferase | L-Glutamine + H2O + 5-Phospho-alpha-D-ribose 1-diphosphate => L-Glutamate + Diphosphate + 5-Phospho-beta-D-ribosylamine | cytosol | 2.4.2.14 | WP_067054784.1 | -
Phosphoribosylglycinamide synthase | ATP + Glycine + 5-Phospho-beta-D-ribosylamine <=> ADP + N1-(5-Phospho-D-ribosyl)glycinamide + H+ + Phosphate | cytosol | 6.3.4.13 | WP_067057940.1 | -
GAR transformylase-T | ATP + Formate + N1-(5-Phospho-D-ribosyl)glycinamide => ADP + N2-Formyl-N1-(5-phospho-D-ribosyl)glycinamide + H+ + Phosphate | cytosol | 2.1.2.- | - | -
Dihydroorotic acid (menaquinone-8) | (S)-Dihydroorotate + Menaquinone 8 => Menaquinol 8 + Orotate | cytosol | - | WP_067055368.1 | -
Dihydoorotic acid dehydrogenase  irreversible | (S)-Dihydroorotate + O2 => Hydrogen peroxide + Orotate | cytosol | 1.3.99.11 | WP_067055368.1 | -
IMP dehydrogenase | H2O + IMP + NAD+ => H+ + NADH + Xanthosine 5'-phosphate | cytosol | 1.1.1.205 | WP_067055964.1 | -
GMP synthase | ATP + L-Glutamine + H2O + Xanthosine 5'-phosphate => AMP + L-Glutamate + GMP + 2 H+ + Diphosphate | cytosol | 6.3.5.2 | WP_067057063.1 | -
Orotidine-5'-phosphate decarboxylase | H+ + Orotidine 5'-phosphate => CO2 + UMP | cytosol | 4.1.1.23 | WP_067057883.1 | -
Phosphoribosylaminoimidazolesuccinocarboxamide synthase | 5-amino-1-(5-phospho-D-ribosyl)imidazole-4-carboxylate + L-Aspartate + ATP => (S)-2-[5-Amino-1-(5-phospho-D-ribosyl)imidazole-4-carboxamido]succinate + ADP + H+ + Phosphate | cytosol | 6.3.2.6 | WP_067058007.1 | -

Subsystem: Purine and Pyrimidine Biosynthesis